Propanoate metabolism - Phaeobacter gallaeciensis DSM 26640
KEGG pathway pgd00640
Organism: Phaeobacter gallaeciensis DSM 26640 (Prokaryotes > Bacteria > Alphaproteobacteria > Phaeobacter)
The steps and any description are KEGG's general ones. This genome's genes are matched to them by orthology.
Class: Metabolism > Carbohydrate metabolism

[Propanoyl-CoA metabolism, propanoyl-CoA => succinyl-CoA (module M00741, complete in this genome)]
1) Propanoyl-CoA => (S)-Methylmalonyl-CoA. ATP + Propanoyl-CoA + HCO3- <=> ADP + Orthophosphate + (S)-Methylmalonyl-CoA (R01859, EC 6.4.1.3). Catalysed by propionyl-CoA carboxylase alpha subunit: Gal_01245; propionyl-CoA carboxylase beta subunit: Gal_01240.
2) (S)-Methylmalonyl-CoA <=> (R)-Methylmalonyl-CoA. (R)-Methylmalonyl-CoA <=> (S)-Methylmalonyl-CoA (R02765, EC 5.1.99.1). Catalysed by methylmalonyl-CoA/ethylmalonyl-CoA epimerase: Gal_00944.
3) (R)-Methylmalonyl-CoA <=> Succinyl-CoA (R00833, EC 5.4.99.2). Catalysed by methylmalonyl-CoA mutase: Gal_01249.

[Further reactions]
  Propenoyl-CoA <=> 3-Hydroxypropionyl-CoA. 3-Hydroxypropionyl-CoA <=> Propenoyl-CoA + H2O (R03045, EC 4.2.1.17). Catalysed by 3-hydroxyacyl-CoA dehydrogenase / enoyl-CoA hydratase / 3-hydroxybutyryl-CoA epimerase: Gal_02203.
  3-Oxopropanoate => Acetyl-CoA. 3-Oxopropanoate + CoA + NAD+ <=> Acetyl-CoA + CO2 + NADH + H+ (R00705, EC 1.2.1.18, 1.2.1.27). Catalysed by malonate-semialdehyde dehydrogenase (acetylating) / methylmalonate-semialdehyde dehydrogenase: Gal_01594.
  3-Oxopropanoate => Acetyl-CoA. 3-Oxopropanoate + CoA + NADP+ <=> Acetyl-CoA + CO2 + NADPH + H+ (R00706, EC 1.2.1.18). Catalysed by malonate-semialdehyde dehydrogenase (acetylating) / methylmalonate-semialdehyde dehydrogenase: Gal_01594.
  Oxaloacetate + Propanoyl-CoA <=> 2-Methylcitrate. 2-Methylcitrate + CoA <=> Propanoyl-CoA + Oxaloacetate + H2O (R00931, EC 2.3.3.5). Catalysed by 2-methylcitrate synthase: Gal_00542.
  (Z)-But-2-ene-1,2,3-tricarboxylate <=> (2S,3R)-3-Hydroxybutane-1,2,3-tricarboxylate. (2S,3R)-3-Hydroxybutane-1,2,3-tricarboxylate <=> (Z)-But-2-ene-1,2,3-tricarboxylate + H2O (R04425, EC 4.2.1.99). Catalysed by aconitate hydratase A / 2-methylisocitrate dehydratase: Gal_01510.
  Propanoyl-CoA <=> Propionyladenylate. Propionyladenylate + CoA <=> AMP + Propanoyl-CoA (R00926, EC 6.2.1.1, 6.2.1.17). Catalysed by acetyl-CoA synthetase: Gal_02110, Gal_02462; propionyl-CoA synthetase: Gal_02215.
  Propionyladenylate <=> Propanoate. ATP + Propanoate <=> Diphosphate + Propionyladenylate (R01354, EC 6.2.1.1, 6.2.1.17). Catalysed by acetyl-CoA synthetase: Gal_02110, Gal_02462; propionyl-CoA synthetase: Gal_02215.
  Propanoyl phosphate <=> Propanoyl-CoA. Propanoyl-CoA + Orthophosphate <=> Propanoyl phosphate + CoA (R00921, EC 2.3.1.8). Catalysed by phosphate acetyltransferase: Gal_00543.
  Thiamin diphosphate + 2-Oxobutanoate => 2-(alpha-Hydroxypropyl)thiamine diphosphate. 2-Oxobutanoate + Thiamin diphosphate <=> 2-(alpha-Hydroxypropyl)thiamine diphosphate + CO2 (R10996, EC 1.2.4.4). Catalysed by 2-oxoisovalerate dehydrogenase E1 component: Gal_03423.
  2-(alpha-Hydroxypropyl)thiamine diphosphate + Enzyme N6-(lipoyl)lysine <=> Enzyme N6-(S-propyldihydrolipoyl)lysine + Thiamin diphosphate (R10997, EC 1.2.4.4). Catalysed by 2-oxoisovalerate dehydrogenase E1 component: Gal_03423.
  Enzyme N6-(dihydrolipoyl)lysine => Enzyme N6-(lipoyl)lysine. Enzyme N6-(dihydrolipoyl)lysine + NAD+ <=> Enzyme N6-(lipoyl)lysine + NADH + H+ (R07618, EC 1.8.1.4). Catalysed by dihydrolipoyl dehydrogenase: Gal_01585, Gal_03147, Gal_04321, Gal_04257.
  Propanoate <=> Propanoyl phosphate. ATP + Propanoate <=> ADP + Propanoyl phosphate (R01353, EC 2.7.2.1). Catalysed by acetate kinase: Gal_00544.
  Propenoyl-CoA => Propanoyl-CoA. Propanoyl-CoA + NADP+ <=> Propenoyl-CoA + NADPH + H+ (R00919, EC 1.3.1.-). Catalysed by acrylyl-CoA reductase (NADPH): Gal_02016.
  Acetyl-CoA => Malonyl-CoA. ATP + Acetyl-CoA + HCO3- <=> ADP + Orthophosphate + Malonyl-CoA (R00742, EC 6.4.1.2). Catalysed by acetyl-CoA carboxylase, biotin carboxylase subunit: Gal_02145; acetyl-CoA carboxylase carboxyl transferase subunit alpha: Gal_00364; acetyl-CoA carboxylase carboxyl transferase subunit beta: Gal_00079; acetyl-CoA carboxylase biotin carboxyl carrier protein: Gal_02144.
  (S)-Methylmalonate semialdehyde => Propanoyl-CoA. (S)-Methylmalonate semialdehyde + CoA + NAD+ <=> Propanoyl-CoA + CO2 + NADH + H+ (R00935, EC 1.2.1.27). Catalysed by malonate-semialdehyde dehydrogenase (acetylating) / methylmalonate-semialdehyde dehydrogenase: Gal_01594.
  Succinate <=> Succinyl-CoA. ATP + Succinate + CoA <=> ADP + Orthophosphate + Succinyl-CoA (R00405, EC 6.2.1.5). Catalysed by succinyl-CoA synthetase alpha subunit: Gal_03141; succinyl-CoA synthetase beta subunit: Gal_03139.

[Modules complete in this genome]
  Propanoyl-CoA metabolism, propanoyl-CoA => succinyl-CoA (M00741)
